A KEGG organism pathway
Organism: Sinocyclocheilus grahami (golden-line barbel) (Eukaryotes > Animals > Fishes > Cypriniformes)
Derived from the reference map by orthology, which does not show that the pathway is active here.

Genes:
107561562: dipeptidyl peptidase 4-like [K01278; EC 3.4.14.5]
fap (107563829): dipeptidyl peptidase 4-like [K01278; EC 3.4.14.5]
107586951: dipeptidyl peptidase 4-like [K01278; EC 3.4.14.5]
107593097: dipeptidyl peptidase 4-like [K01278; EC 3.4.14.5]
107554803: epidermal growth factor receptor-like isoform X1 [K04361; EC 2.7.10.1]
107566457: epidermal growth factor receptor-like [K04361; EC 2.7.10.1]
107599721: epidermal growth factor receptor-like [K04361; EC 2.7.10.1]
107548150: claudin-3-like [K06087]
107548151: claudin-4-like [K06087]
cldn30 (107548152): claudin-4-like [K06087]
cldnb (107548210): claudin-4-like [K06087]
107548211: claudin-like protein ZF-A89 [K06087]
107548653: claudin-23-like [K06087]
107548654: claudin-23-like [K06087]
cldn15la (107550432): claudin-15-like [K06087]
107550596: claudin-11-like isoform X1 [K06087]
cldnj (107551261): claudin-4-like [K06087]
107551262: claudin-4-like [K06087]
107551265: claudin-4-like [K06087]
107551266: claudin-4-like [K06087]
107551267: claudin-4-like [K06087]
107551268: claudin-4-like [K06087]
107551269: claudin-3-like [K06087]
107551871: claudin-15-like [K06087]
107551926: claudin-10-like [K06087]
107552057: claudin-7-B [K06087]
107552167: claudin-4-like [K06087]
cldng (107552232): claudin-like protein ZF-A9 isoform X1 [K06087]
107552392: putative claudin-24 [K06087]
107552393: claudin-34-like [K06087]
107553040: claudin-4-like [K06087]
107555306: claudin-20-like [K06087]
107558366: putative claudin-24 [K06087]
107558466: claudin-10-like [K06087]
cldn10b (107558507): claudin-10-like [K06087]
cldn23.1 (107558707): claudin-23-like [K06087]
107558708: claudin-23-like [K06087]
107558842: claudin-8-like [K06087]
107558847: claudin-8-like [K06087]
cldn20 (107560197): claudin-20-like [K06087]
107560284: claudin-7-A-like [K06087]
107560685: claudin-1-like isoform X1 [K06087]
107563996: claudin-4-like [K06087]
107564920: claudin-1-like [K06087]
107565733: claudin-19-like isoform X1 [K06087]
107567156: claudin-like protein ZF-A89 [K06087]
cldn29 (107567167): claudin-like protein ZF-A89 [K06087]
107567168: claudin-4-like [K06087]
cldn28 (107567171): claudin-4-like [K06087]
107567186: claudin-like protein ZF-A89 [K06087]
107567187: claudin-3-like [K06087]
cldn5b (107567749): claudin-5-like [K06087]
107568327: claudin-1-like [K06087]
107569287: claudin-9-like [K06087]
107569288: claudin-9-like [K06087]
107571061: claudin-20-like [K06087]
107572109: claudin-9-like [K06087]
107572167: claudin-7-A [K06087]
107573130: claudin-20-like [K06087]
107575916: claudin-4-like [K06087]
107575917: claudin-4-like [K06087]
107575918: claudin-3-like [K06087]
107575919: claudin-4-like [K06087]
107576154: putative claudin-24 [K06087]
107578418: claudin-8-like [K06087]
107578419: claudin-8-like [K06087]
107578549: claudin-15-like [K06087]
107579975: claudin-3-like [K06087]
107580951: claudin-3-like [K06087]
107580979: claudin-4-like [K06087]
107580989: claudin-like protein ZF-A9 [K06087]
107581434: claudin-10-like [K06087]
107582022: claudin-2-like [K06087]
107582397: claudin-19-like isoform X1 [K06087]
107583065: claudin-4-like [K06087]
107585751: claudin-8-like [K06087]
107586151: claudin-7-B-like isoform X1 [K06087]
107586152: claudin-18-like [K06087]
107586547: claudin-11-like [K06087]
107586808: claudin-11-like [K06087]
107587291: claudin-14-like [K06087]
107589030: claudin-5-like [K06087]
cldn18 (107589887): claudin-18-like [K06087]
cldn11 (107590348): claudin-11 [K06087]
107590626: claudin-34-like [K06087]
107590677: putative claudin-24 [K06087]
107591162: putative claudin-24 [K06087]
107591192: claudin-34-like [K06087]
cldn35 (107591984): claudin-4-like [K06087]
cldn12 (107592431): claudin-12 [K06087]
107592950: claudin-4-like [K06087]
107595325: claudin-15-like [K06087]
cldn15b (107595981): claudin-15-like [K06087]
107597092: claudin-15-like [K06087]
107598566: claudin-9-like [K06087]
107598567: claudin-4-like [K06087]
107598569: claudin-4-like [K06087]
107598570: claudin-4-like [K06087]
107598571: claudin-4-like [K06087]
107598615: claudin-4-like [K06087]
107598616: claudin-4-like [K06087]
107598663: claudin-3-like [K06087]
107598664: claudin-4-like [K06087]
107598666: claudin-4-like [K06087]
107599294: claudin-4-like [K06087]
cldn26 (107599648): putative claudin-24 [K06087]
cldnk (107602706): claudin-4-like [K06087]
ocln1 (107585150): occludin-like [K06088]
107595017: occludin-like isoform X1 [K06088]
107568451: basement membrane-specific heparan sulfate proteoglycan core protein-like [K06255]
107571434: LOW QUALITY PROTEIN: basement membrane-specific heparan sulfate proteoglycan core protein-like [K06255]
cd9a (107559685): CD9 antigen-like [K06460]
107569882: CD9 antigen-like [K06460]
107571196: CD9 antigen-like isoform X1 [K06460]
107575948: CD9 antigen-like [K06460]
107575949: tetraspanin-2-like [K06460]
107579798: CD9 antigen-like isoform X1 [K06460]
cd9b (107583958): CD9 antigen-like isoform X1 [K06460]
107549048: CD63 antigen-like [K06497]
107572785: CD63 antigen-like [K06497]
cd81a (107553078): CD81 protein-like [K06508]
107554202: CD81 antigen-like [K06508]
107554463: CD81 antigen-like [K06508]
cd81b (107554556): CD81 antigen-like [K06508]
107557697: CD81 antigen-like [K06508]
107566064: CD81 protein-like [K06508]
107577776: CD81 antigen-like [K06508]
107580266: CD81 antigen-like [K06508]
lamp2 (107550762): lysosome-associated membrane glycoprotein 2-like isoform X1 [K06528]
107560251: lysosome-associated membrane glycoprotein 2-like [K06528]
lamp1a (107571985): lysosome-associated membrane glycoprotein 1-like [K06528]
107574978: lysosome-associated membrane glycoprotein 1-like [K06528]
107578425: lysosome-associated membrane glycoprotein 1-like [K06528]
lamp1b (107595864): lysosome-associated membrane glycoprotein 1-like [K06528]
107586479: epithelial cell adhesion molecule-like [K06737]
epcam (107590003): epithelial cell adhesion molecule [K06737]
107558309: tumor susceptibility gene 101 protein-like [K12183]
tsg101a (107562836): tumor susceptibility gene 101 protein [K12183]
107579336: tumor susceptibility gene 101 protein-like [K12183]
107596436: tumor susceptibility gene 101 protein-like [K12183]
tsg101b (107600444): tumor susceptibility gene 101 protein-like isoform X1 [K12183]
107554189: charged multivesicular body protein 4b-like [K12194]
chmp4bb (107566963): charged multivesicular body protein 4c [K12194]
107573971: charged multivesicular body protein 4c-like [K12194]
107596785: charged multivesicular body protein 4b [K12194]
vps4a (107555728): vacuolar protein-sorting-associated protein 4 [K12196]
vps4b (107559380): vacuolar protein sorting-associated protein 4B [K12196]
107588053: vacuolar protein-sorting-associated protein 4 [K12196]
107592732: vacuolar protein-sorting-associated protein 4 [K12196]
107593838: vacuolar protein-sorting-associated protein 4 [K12196]
chmp1b (107565428): charged multivesicular body protein 1b [K12197]
chmp1a (107566835): charged multivesicular body protein 1a [K12197]
107579584: charged multivesicular body protein 1b-like [K12197]
107580272: charged multivesicular body protein 1b-like [K12197]
107591619: programmed cell death 6-interacting protein-like isoform X1 [K12200]
107593555: programmed cell death 6-interacting protein-like isoform X1 [K12200]
ldlra (107568242): low-density lipoprotein receptor isoform X1 [K12473]
ldlrb (107568383): low-density lipoprotein receptor [K12473]
107567744: scavenger receptor class B member 1-like [K13885]
scarb1 (107588960): scavenger receptor class B member 1-like isoform X1 [K13885]
slc10a1 (107602024): solute carrier family 10 (sodium/bile acid cotransporter), member 1 [K14341]
107553169: charged multivesicular body protein 7 [K15053]
107559457: charged multivesicular body protein 7-like [K15053]
ist1 (107561420): vacuolar protein sorting-associated protein IST1 [K19476]
107600347: vacuolar protein sorting-associated protein IST1 [K19476]
tgoln2 (107556229): trans-Golgi network integral membrane protein [K27870]

This pathway is Virion - Hepatitis viruses - Sinocyclocheilus grahami (golden-line barbel).
KEGG pathway sgh03272
Class: Genetic Information Processing > Information processing in viruses
